# Nalf1
Organism: Rattus norvegicus (translated from human by orthology)
Evidence: text mining, prediction, high-throughput screens or automatic expansion of pathway diagrams; not curated as such by hand
Identifier: A0A8I5ZWL6

Text-mined or predicted regulation:
1. Transcription factors without a cited paper, each regulates transcription of Nalf1: A0A8I5ZMQ8, Egr1, Fos, Foxa1, Gata2, Gata3, Hnf4a, Prdm14, Tfap2c, Tp53 [PAZAR, DoRothEA confidence D]; Ep300, Setdb1, Trim28 [ENCODE-proximal]; Pdx1 [ReMap, DoRothEA confidence D]; Zfp263 [HOCOMOCO, JASPAR, PAZAR, DoRothEA confidence C]